Adenosylcobalamin biosynthesis in Porphyromonas loveana

Class: Cofactor biosynthesis. Proteins placed by automatic annotation (unreviewed entries).

Sub-pathway: cob(II)yrinate a,c-diamide from sirohydrochlorin (anaerobic route)
Step 6 of 10: cobalt-precorrin-5B (C(1))-methyltransferase (EC 2.1.1.195). Genes: cbiD (C7382_10884, A0A2U1FCH6)
  Co-precorrin-5B + S-adenosyl-L-methionine = Co-precorrin-6A + S-adenosyl-L-homocysteine [RHEA:26285]
Step 10 of 10: cobyrinate a,c-diamide synthase (glutamine-hydrolyzing) (EC 6.3.5.11). Genes: cbiA (C7382_10470, A0A2U1FKK9)
  cob(II)yrinate + 2 L-glutamine + 2 ATP + 2 H2O = cob(II)yrinate a,c diamide + 2 L-glutamate + 2 ADP + 2 phosphate + 2 H(+) [RHEA:26289]

Sub-pathway: adenosylcobalamin from cob(II)yrinate a,c-diamide
Step 2 of 7: corrinoid adenosyltransferase (EC 2.5.1.17). Genes: C7382_11729 (A0A2U1F6M0)
  2 cob(II)yrinate a,c diamide + reduced [electron-transfer flavoprotein] + 2 ATP = 2 adenosylcob(III)yrinate a,c-diamide + 2 triphosphate + oxidized [electron-transfer flavoprotein] + 3 H(+) [RHEA:11528]
  2 cob(II)alamin + reduced [electron-transfer flavoprotein] + 2 ATP = 2 adenosylcob(III)alamin + 2 triphosphate + oxidized [electron-transfer flavoprotein] + 3 H(+) [RHEA:28671]
Step 2 of 7: corrinoid adenosyltransferase (EC 2.5.1.17). Genes: C7382_10471 (A0A2U1FKQ2)
  2 cob(II)alamin + reduced [electron-transfer flavoprotein] + 2 ATP = 2 adenosylcob(III)alamin + 2 triphosphate + oxidized [electron-transfer flavoprotein] + 3 H(+) [RHEA:28671]
  2 cob(II)yrinate a,c diamide + reduced [electron-transfer flavoprotein] + 2 ATP = 2 adenosylcob(III)yrinate a,c-diamide + 2 triphosphate + oxidized [electron-transfer flavoprotein] + 3 H(+) [RHEA:11528]
Step 5 of 7: adenosylcobinamide-phosphate guanylyltransferase (EC 2.7.7.62); adenosylcobinamide kinase (EC 2.7.1.156). Genes: C7382_102165 (A0A2U1FPX6)
  adenosylcob(III)inamide phosphate + GTP + H(+) = adenosylcob(III)inamide-GDP + diphosphate [RHEA:22712]
  adenosylcob(III)inamide + ATP = adenosylcob(III)inamide phosphate + ADP + H(+) [RHEA:15769]
  adenosylcob(III)inamide + GTP = adenosylcob(III)inamide phosphate + GDP + H(+) [RHEA:15765]
Step 7 of 7: adenosylcobinamide-GDP ribazoletransferase (EC 2.7.8.26). Genes: cobS (C7382_102167, A0A2U1FPT8)
  alpha-ribazole 5'-phosphate + adenosylcob(III)inamide-GDP = adenosylcob(III)alamin 5'-phosphate + GMP + H(+) [RHEA:23560]
  alpha-ribazole + adenosylcob(III)inamide-GDP = adenosylcob(III)alamin + GMP + H(+) [RHEA:16049]

Not placed at a step:
Other members. Genes: C7382_10886 (A0A2U1FCH8), C7382_10887 (A0A2U1FCK1), C7382_10885 (A0A2U1FCK7), cobQ (C7382_10472, A0A2U1FKN4), cobD (C7382_10474, A0A2U1FKS0)
